Organism: Calamus simplicifolius
Source: MapMan bin assignment (PLAZA 5.0)

Genes assigned to this bin (4):
CALSI_Maker00023494, CALSI_Maker00042199, CALSI_Maker00030363, CALSI_Maker00033327

MapMan bin: Amino acid metabolism > biosynthesis > aspartate family > aspartate-derived amino acids > lysine > hydroxy-tetrahydrodihydrodipicolinate synthase
Identifier: 4.1.2.2.3.1
Parent bin: Amino acid metabolism > biosynthesis > aspartate family > aspartate-derived amino acids > lysine
